One subsystem of KBase model GCF_000019365.1, a genome-scale metabolic model of Methylobacterium sp. 4-46: 7 reactions and 5 genes.
The model file names no subsystems; reactions are grouped by the subsystem or pathway that their identifiers have in BiGG, VMH, KEGG or MetaCyc, so a group may be only a fragment of its pathway.

- H2O + Bactoprenyl diphosphate -> Phosphate + 2 H+ + Undecaprenylphosphate in the cytosol. Undecaprenyl-diphosphate phosphohydrolase (EC 3.6.1.27), encoded by M446_RS15335 and M446_RS01035.
- Undecaprenylphosphate + UDPMurAc(oyl-L-Ala-D-gamma-Glu-L-Lys-D-Ala-D-Ala) <-> UMP + MurAc(oyl-L-Ala-D-gamma-Glu-L-Lys-D-Ala-D-Ala)-diphospho- undecaprenol in the cytosol. UDPMurAc(oyl-L-Ala-D-gamma-Glu-L-Lys-D-Ala-D-Ala):undecaprenyl-phosphate phospho-N-acetylmuramoyl-pentapeptide-transferase (EC 2.7.8.13), encoded by M446_RS01250.
- Undecaprenylphosphate + UDP-N-acetylmuramoyl-L-alanyl-D-glutamyl-6-carboxy-L-lysyl-D-alanyl- D-alanine <-> UMP + Undecaprenyl-diphospho-N-acetylmuramoyl-L-alanyl-D-glutamyl-meso-2-6-diaminopimeloyl-D-alanyl-D-alanine in the cytosol. UDP-N-acetylmuramoyl-L-alanyl-gamma-D-glutamyl-meso-2,6-diaminopimeloyl-D-alanyl-D-alanine:undecaprenyl-phosphate phospho-N-acetylmuramoyl-pentapeptide-transferase (EC 2.7.8.13), encoded by M446_RS01250.
- UDP-N-acetylglucosamine + Undecaprenyl-diphospho-N-acetylmuramoyl-L-alanyl-D-glutamyl-meso-2-6-diaminopimeloyl-D-alanyl-D-alanine <-> UDP + Undecaprenyl-diphospho-N-acetylmuramoyl--N-acetylglucosamine-L-ala-D-glu-meso-2-6-diaminopimeloyl-D-ala-D-ala in the cytosol. UDP-N-acetyl-D-glucosamine:undecaprenyl-diphospho-N-acetylmuramoyl-L-alanyl-gamma-D-glutamyl-meso-2,6-diaminopimeloyl-D-alanyl-D-alanine 4-beta-N-acetylglucosaminlytransferase (EC 2.4.1.227), encoded by M446_RS32475.
- ATP + NH3 + Undecaprenyl-diphospho-N-acetylmuramoyl--N-acetylglucosamine-L-ala-D-glu-meso-2-6-diaminopimeloyl-D-ala-D-ala -> ADP + Phosphate + H+ + Undecaprenyl-diphospho-N-acetylmuramoyl-(N-acetylglucosamine)-L-alanyl-D-glutaminyl-meso-2,6-diaminopimeloyl-D-alanyl-D-alanine in the cytosol. Undecaprenyl-diphospho-N-acetylmuramoyl-(N-acetylglucosamine)- (EC 6.3.1.2), encoded by M446_RS31900.
- UDP-N-acetylglucosamine + MurAc(oyl-L-Ala-D-gamma-Glu-L-Lys-D-Ala-D-Ala)-diphospho- undecaprenol <-> UDP + Undecaprenyl-diphospho-N-acetylmuramoyl-(N-acetylglucosamine)-L-alanyl-gamma-D-glutamyl-L-lysyl-D-alanyl-D-alanine in the cytosol. UDP-N-acetyl-D-glucosamine:N-acetyl-alpha-D-muramyl(oyl-L-Ala-gamma-D-Glu-L-Lys-D-Ala-D-Ala)-diphosphoundecaprenol 4-beta-N-acetylglucosaminlytransferase (EC 2.4.1.227), encoded by M446_RS32475.
- ATP + NH3 + Undecaprenyl-diphospho-N-acetylmuramoyl-(N-acetylglucosamine)-L-alanyl-gamma-D-glutamyl-L-lysyl-D-alanyl-D-alanine -> ADP + Phosphate + H+ + Undecaprenyl-diphospho-N-acetylmuramoyl-(N-acetylglucosamine)-L-alanyl-D-isoglutaminyl-L-lysyl-D-alanyl-D-alanine in the cytosol. Undecaprenyl-diphospho-N-acetylmuramoyl-(N-acetylglucosamine)-L-alanyl-gamma-D-glutamyl-L-lysyl-D-alanyl-D-alanine:ammonia ligase (ADP-forming) (EC 6.3.5.-), encoded by M446_RS31900.

Subsystem: Peptidoglycan biosynthesis